Atrazine degradation - Pseudomonas piscis
KEGG pathway ppii00791
Organism: Pseudomonas piscis (Prokaryotes > Bacteria > other Gammaproteobacteria > Pseudomonas)
Genes are placed on KEGG's reference pathway by orthology. The organism may not use every step.
Class: Metabolism > Xenobiotics biodegradation and metabolism

[Reactions]
* Urea => CO2. Urea + H2O <=> CO2 + 2 Ammonia (R00131, EC 3.5.1.5). Catalysed by urease subunit alpha: ureC (QL104_03130); urease subunit beta: QL104_03135; urease subunit gamma: ureA (QL104_03150).
* Urea => Urea-1-carboxylate. ATP + Urea + HCO3- <=> ADP + Orthophosphate + Urea-1-carboxylate (R00774, EC 6.3.4.6). Catalysed by urea/guanidine carboxylase: QL104_23665.
* Urea => HCO3-. Urea + 2 H2O <=> HCO3- + 2 Ammonia (R13420, EC 3.5.1.5). Catalysed by urease subunit alpha: ureC; urease subunit beta: QL104_03135; urease subunit gamma: ureA.
* ATP + Guanidine + HCO3- <=> ADP + Orthophosphate + Carboxyguanidine (R13626, EC 6.3.4.26). Catalysed by urea/guanidine carboxylase: QL104_23665.
